Galactose metabolism in Adlercreutzia hattorii
Subsystem of 2707299.3 (emmamglass/ProbioticsAndWomensHealth), a genome-scale metabolic model of Adlercreutzia hattorii. It holds 5 reactions and 6 genes.
The model file names no subsystems; reactions are grouped by the subsystem or pathway that their identifiers have in BiGG, VMH, KEGG or MetaCyc, so a group may be only a fragment of its pathway.
The model names genes by KEGG entries, such as aeq:AEQU_1644. These are probably homologs, not this organism's own genes.

reaction | equation | compartment | EC | gene rule | PMID
rxn34770_c: ATP:D-galactose 1-phosphotransferase | Galactose + ATP <=> D-Galactose 1-phosphate + ADP + H+ | cytosol | 2.7.1.6 | aeq:AEQU_1644 | -
rxn00701_c: UDPglucose:alpha-D-galactose-1-phosphate uridylyltransferase | UDP-glucose + D-Galactose 1-phosphate <=> UDP-galactose + Glucose-1-phosphate | cytosol | 2.7.7.12 | aeq:AEQU_1643 | -
rxn38829_c: 4-epimerase | UDP-glucose <=> UDP-galactose | cytosol | 5.1.3.2 | aeq:AEQU_0092 or elim:B2M23_15690 | -
rxn00358_c: UDP-D-galactopyranose furanomutase | UDP-galactose <=> UDP-D-galacto-1,4-furanose | cytosol | 5.4.99.9 | aeq:AEQU_1001 | -
rxn35560_c: Lactose galactohydrolase | beta-Lactose + H2O <=> beta D-Galactose + ALPHA-D-GLUCOSE | cytosol | 3.2.1.108 | ttj:TTHB032 | -